DTDP-L-rhamnose biosynthesis in Clostridium cellulovorans 743B

Class: Carbohydrate biosynthesis. Proteins placed by automatic annotation (unreviewed entries).

Member: dTDP-4-dehydrorhamnose 3,5-epimerase (EC 5.1.3.13). Genes: Clocel_3023 (D9STH9)
  dTDP-4-dehydro-6-deoxy-alpha-D-glucose = dTDP-4-dehydro-beta-L-rhamnose [RHEA:16969]
Other members. Genes: Clocel_2115 (D9SMZ2)
